Organism: Zea mays CML69
Source: MaizeGDB_E2P2_CML69 E2P2 pathway table (computationally predicted pathway/genome database)

Reaction steps:
1. a 1-phosphatidyl-1D-myo-inositol 4,5-bisphosphate + H2O => a 1,2-diacyl-sn-glycerol + D-myo-inositol (1,4,5)-trisphosphate + H+ (EC 3.1.4.11)
   enzyme: phosphoinositide phospholipase C, encoded by Zm00020ab013990, Zm00020ab112650, Zm00020ab231830, Zm00020ab231840, Zm00020ab399860
2. a phosphatidylcholine + H2O => phosphocholine + a 1,2-diacyl-sn-glycerol + H+ (EC 3.1.4.3)
   enzyme: phospholipase C, encoded by Zm00020ab048260, Zm00020ab063820, Zm00020ab065520, Zm00020ab127810, Zm00020ab142020, Zm00020ab214400, Zm00020ab244330, Zm00020ab354860
3. a phosphatidylcholine + H2O => a 1-lysophosphatidylcholine + a fatty acid + H+ (EC 3.1.1.32)
   enzyme: phospholipase A1, encoded by Zm00020ab017180, Zm00020ab017400, Zm00020ab017900, Zm00020ab023860, Zm00020ab032060, Zm00020ab071470, Zm00020ab091990, Zm00020ab106760, Zm00020ab122350, Zm00020ab143150, Zm00020ab145800, Zm00020ab147780, Zm00020ab156690, Zm00020ab160030, Zm00020ab160040, Zm00020ab167260, Zm00020ab167460, Zm00020ab171010, Zm00020ab174650, Zm00020ab175800, Zm00020ab188410, Zm00020ab199200, Zm00020ab252610, Zm00020ab264040, Zm00020ab270740, Zm00020ab275640, Zm00020ab289570, Zm00020ab293420, Zm00020ab300690, Zm00020ab300700, Zm00020ab309610, Zm00020ab318460, Zm00020ab322860, Zm00020ab327330, Zm00020ab334570, Zm00020ab348920, Zm00020ab355720, Zm00020ab360650, Zm00020ab364300, Zm00020ab366290, Zm00020ab370650, Zm00020ab370660, Zm00020ab396450
4. a phosphatidylcholine + H2O => a 2-lysophosphatidylcholine + a fatty acid + H+ (EC 3.1.1.4)
   enzyme: phospholipase A2, encoded by Zm00020ab011620, Zm00020ab012060, Zm00020ab019270, Zm00020ab025440, Zm00020ab031920, Zm00020ab038860, Zm00020ab038870, Zm00020ab038880, Zm00020ab051420, Zm00020ab051430, Zm00020ab055160, Zm00020ab060320, Zm00020ab097210, Zm00020ab097230, Zm00020ab097330, Zm00020ab115670, Zm00020ab115720, Zm00020ab115730, Zm00020ab115740, Zm00020ab121030, Zm00020ab137240, Zm00020ab141860, Zm00020ab145940, Zm00020ab147780, Zm00020ab168350, Zm00020ab188410, Zm00020ab192950, Zm00020ab200300, Zm00020ab203010, Zm00020ab219510, Zm00020ab221670, Zm00020ab227510, Zm00020ab263040, Zm00020ab293420, Zm00020ab303870, Zm00020ab318460
5. a phosphatidylcholine + H2O => a phosphatidate + choline + H+ (EC 3.1.4.4)
   enzyme: phospholipase D, encoded by Zm00020ab001440, Zm00020ab019210, Zm00020ab021570, Zm00020ab048130, Zm00020ab097990, Zm00020ab100440, Zm00020ab104520, Zm00020ab123440, Zm00020ab182000, Zm00020ab182010, Zm00020ab187020, Zm00020ab232980, Zm00020ab239320, Zm00020ab279330, Zm00020ab287130, Zm00020ab289990, Zm00020ab329790, Zm00020ab336050, Zm00020ab341650, Zm00020ab344650, Zm00020ab391730, Zm00020ab397880, Zm00020ab414370

Genes (111): Zm00020ab013990, Zm00020ab112650, Zm00020ab231830, Zm00020ab231840, Zm00020ab399860, Zm00020ab048260, Zm00020ab063820, Zm00020ab065520, Zm00020ab127810, Zm00020ab142020, Zm00020ab214400, Zm00020ab244330, Zm00020ab354860, Zm00020ab017180, Zm00020ab017400, Zm00020ab017900, Zm00020ab023860, Zm00020ab032060, Zm00020ab071470, Zm00020ab091990, Zm00020ab106760, Zm00020ab122350, Zm00020ab143150, Zm00020ab145800, Zm00020ab147780, Zm00020ab156690, Zm00020ab160030, Zm00020ab160040, Zm00020ab167260, Zm00020ab167460, Zm00020ab171010, Zm00020ab174650, Zm00020ab175800, Zm00020ab188410, Zm00020ab199200, Zm00020ab252610, Zm00020ab264040, Zm00020ab270740, Zm00020ab275640, Zm00020ab289570, Zm00020ab293420, Zm00020ab300690, Zm00020ab300700, Zm00020ab309610, Zm00020ab318460, Zm00020ab322860, Zm00020ab327330, Zm00020ab334570, Zm00020ab348920, Zm00020ab355720, Zm00020ab360650, Zm00020ab364300, Zm00020ab366290, Zm00020ab370650, Zm00020ab370660, Zm00020ab396450, Zm00020ab011620, Zm00020ab012060, Zm00020ab019270, Zm00020ab025440, Zm00020ab031920, Zm00020ab038860, Zm00020ab038870, Zm00020ab038880, Zm00020ab051420, Zm00020ab051430, Zm00020ab055160, Zm00020ab060320, Zm00020ab097210, Zm00020ab097230, Zm00020ab097330, Zm00020ab115670, Zm00020ab115720, Zm00020ab115730, Zm00020ab115740, Zm00020ab121030, Zm00020ab137240, Zm00020ab141860, Zm00020ab145940, Zm00020ab168350, Zm00020ab192950, Zm00020ab200300, Zm00020ab203010, Zm00020ab219510, Zm00020ab221670, Zm00020ab227510, Zm00020ab263040, Zm00020ab303870, Zm00020ab001440, Zm00020ab019210, Zm00020ab021570, Zm00020ab048130, Zm00020ab097990, Zm00020ab100440, Zm00020ab104520, Zm00020ab123440, Zm00020ab182000, Zm00020ab182010, Zm00020ab187020, Zm00020ab232980, Zm00020ab239320, Zm00020ab279330, Zm00020ab287130, Zm00020ab289990, Zm00020ab329790, Zm00020ab336050, Zm00020ab341650, Zm00020ab344650, Zm00020ab391730, Zm00020ab397880, Zm00020ab414370

This is the pathway phospholipases

Identifier: LIPASYN-PWY
Synonyms: phospholipase pathway
Pathway class: Fatty Acid and Lipid Degradation; Metabolic Clusters
Evidence in the reference record: computational

Summary (from the reference record of this pathway):
Phospholipases hydrolyze phospholipids, and are ubiquitous in all organisms. In plants, at least four types of phospholipases have been reported including phospholipase A1 (PLA1), phospholipase A2 (PLA2), phospholipase C (PLC), and phospholipase D (PLD). PLAs are directly implicated in the removal of unusual fatty acids from phospholipids for their integration into triacylglycerol. PLAs are also involved in plant signal transduction, such as responding to auxin stimulation of growth, pathogen and elicitor (reviewed in[PMID 15130548]). PLCs hydrolyze phosphotidylinositol 4,5-bisphosphate (PIP2) to inositol 1,4,5-triphosphate and diacylglycerol, and are thus important in secondary messenger pathways[PMID 11377433]. Broad physiological activities have been postulated for PLDs, including plant responses to abscisic acid, ethylene, wounding, pathogen elicitation, seed germination, water loss, and nodulation[PMID 11706190]. PLA1 and PLA2 specifically hydrolyze the sn-1 and sn-2 acyl ester bond of phospholipids, respectively. In addition to PLA, phospholipase B (PLB) sequentially removes both sn-1 and sn-2 acyl groups of phospholipids.
